Pathway: Phenazine biosynthesis - Halomonas beimenensis
KEGG pathway hbe00405
Organism: Halomonas beimenensis (Prokaryotes > Bacteria > other Gammaproteobacteria > Halomonas)
Derived from the reference map by orthology, which does not show that the pathway is active here.
Class: Metabolism > Biosynthesis of other secondary metabolites

Reactions:
  (5S,6S)-6-Amino-5-hydroxycyclohexa-1,3-diene-1-carboxylate <=> (1R,6S)-6-Amino-5-oxocyclohex-2-ene-1-carboxylate (R09707, EC 5.3.3.17). Catalysed by trans-2,3-dihydro-3-hydroxyanthranilate isomerase: phzF (BEI_1369).
  Chorismate => Anthranilate. Chorismate + L-Glutamine <=> Anthranilate + Pyruvate + L-Glutamate (R00986, EC 4.1.3.27). Catalysed by anthranilate synthase component I: trpE (BEI_0878); anthranilate synthase component II: trpG (BEI_0880).
